# RNA biosynthesis > RNA polymerase II-dependent transcription > transcription termination > helicase (SEN1)

Organism: Phyllostachys edulis
Source: MapMan bin assignment (PLAZA 5.0)

Genes assigned to this bin (2):
- PH02Gene04652
- PH02Gene12641

Identifier: 15.3.6.1
Parent bin: RNA biosynthesis > RNA polymerase II-dependent transcription > transcription termination
